MapMan bin: Protein biosynthesis > organelle machinery > translation termination > ribosome recycling factor (RRF)
Species: Cucumis sativus L.
Database: MapMan bin assignment (PLAZA 5.0)
Identifier: 17.7.5.3
Parent bin: Protein biosynthesis > organelle machinery > translation termination

Genes assigned to this bin (2):
- CsaV3_6G001120
- CsaV3_6G037240
